Pathway: Tryptophan metabolism - Roseobacter fucihabitans
KEGG pathway rfu00380
Organism: Roseobacter fucihabitans (Prokaryotes > Bacteria > Alphaproteobacteria > Roseobacter)
The steps and any description are KEGG's general ones. This genome's genes are matched to them by orthology.
Class: Metabolism > Amino acid metabolism

## Reactions
* L-Tryptophan => L-Formylkynurenine. L-Tryptophan + Oxygen <=> L-Formylkynurenine (R00678, EC 1.13.11.11). Catalysed by tryptophan 2,3-dioxygenase: kynA (ROLI_017500).
* 3-Hydroxy-L-kynurenine => 3-Hydroxyanthranilate. 3-Hydroxy-L-kynurenine + H2O <=> 3-Hydroxyanthranilate + L-Alanine (R02668, EC 3.7.1.3). Catalysed by kynureninase: kynU (ROLI_017510).
* 3-Hydroxyanthranilate => Cinnavalininate. 2 3-Hydroxyanthranilate + 4 Oxygen <=> Cinnavalininate + 2 Superoxide + 2 Hydrogen peroxide + 2 H+ (R02670, EC 1.11.1.21). Catalysed by catalase-peroxidase: katG (ROLI_034970).
* Indole-3-acetaldehyde => Indole-3-acetate. Indole-3-acetaldehyde + NAD+ + H2O <=> Indole-3-acetate + NADH + H+ (R02678, EC 1.2.1.3). Catalysed by aldehyde dehydrogenase (NAD+): ald_2 (ROLI_003660), betB_1 (ROLI_003940), puuC_1 (ROLI_010250).
* (Indol-3-yl)acetamide => Indole-3-acetate. (Indol-3-yl)acetamide + H2O <=> Indole-3-acetate + Ammonia (R03096, EC 3.5.1.4). Catalysed by amidase: aam (ROLI_022720).
* 3-Indoleacetonitrile => (Indol-3-yl)acetamide. (Indol-3-yl)acetamide <=> 3-Indoleacetonitrile + H2O (R04020, EC 4.2.1.84). Catalysed by nitrile hydratase subunit alpha: ROLI_008190; nitrile hydratase subunit beta: ROLI_008200.
* L-Formylkynurenine => Formylanthranilate. L-Formylkynurenine + H2O <=> Formylanthranilate + L-Alanine (R03936, EC 3.7.1.3). Catalysed by kynureninase: kynU.
* L-Kynurenine => Anthranilate. L-Kynurenine + H2O <=> Anthranilate + L-Alanine (R00987, EC 3.7.1.3). Catalysed by kynureninase: kynU.
* 3-Hydroxykynurenamine => 4,8-Dihydroxyquinoline. 3-Hydroxykynurenamine + Oxygen <=> 4,8-Dihydroxyquinoline + Ammonia + Hydrogen peroxide (R04907, EC 1.4.3.4). Catalysed by monoamine oxidase: ROLI_013720, ROLI_013790.
* 2-Oxoadipate => Glutaryl-CoA. 2-Oxoadipate + CoA + NAD+ <=> Glutaryl-CoA + CO2 + NADH + H+ (R01933, EC 1.2.1.-). Catalysed by dihydrolipoyl dehydrogenase: lpd3 (ROLI_007740), lpd (ROLI_024290), lpdA (ROLI_026850); 2-oxoglutarate dehydrogenase E2 component (dihydrolipoamide succinyltransferase): sucB (ROLI_007790).
* Glutaryl-CoA => Crotonoyl-CoA. Glutaryl-CoA + Electron-transferring flavoprotein <=> Crotonoyl-CoA + Reduced electron-transferring flavoprotein + CO2 (R02488, EC 1.3.8.6). Catalysed by glutaryl-CoA dehydrogenase: acdA_2 (ROLI_032350).
* Crotonoyl-CoA => (S)-3-Hydroxybutanoyl-CoA. (S)-3-Hydroxybutanoyl-CoA <=> Crotonoyl-CoA + H2O (R03026, EC 4.2.1.17). Catalysed by 3-hydroxyacyl-CoA dehydrogenase / enoyl-CoA hydratase / 3-hydroxybutyryl-CoA epimerase: fadJ_2 (ROLI_032520).
* (S)-3-Hydroxybutanoyl-CoA => Acetoacetyl-CoA. (S)-3-Hydroxybutanoyl-CoA + NAD+ <=> Acetoacetyl-CoA + NADH + H+ (R01975, EC 1.1.1.35). Catalysed by 3-hydroxyacyl-CoA dehydrogenase / enoyl-CoA hydratase / 3-hydroxybutyryl-CoA epimerase: fadJ_2.
* Acetoacetyl-CoA => Acetyl-CoA. 2 Acetyl-CoA <=> CoA + Acetoacetyl-CoA (R00238, EC 2.3.1.9). Catalysed by acetyl-CoA C-acetyltransferase: thlA (ROLI_003450), phaA_1 (ROLI_006990), phaA_2 (ROLI_026880), fadA (ROLI_032500), bktB (ROLI_045040).
* 5-Hydroxykynurenamine => 4,6-Dihydroxyquinoline. 5-Hydroxykynurenamine + H2O + Oxygen <=> 4,6-Dihydroxyquinoline + Ammonia + Hydrogen peroxide + H2O (R04908, EC 1.4.3.4). Catalysed by monoamine oxidase: ROLI_013720, ROLI_013790.
* Serotonin => 5-Hydroxyindoleacetaldehyde. Serotonin + H2O + Oxygen <=> 5-Hydroxyindoleacetaldehyde + Ammonia + Hydrogen peroxide (R02908, EC 1.4.3.4). Catalysed by monoamine oxidase: ROLI_013720, ROLI_013790.
* 5-Hydroxyindoleacetaldehyde => 5-Hydroxyindoleacetate. 5-Hydroxyindoleacetaldehyde + NAD+ + H2O <=> 5-Hydroxyindoleacetate + H+ + NADH (R04903, EC 1.2.1.3). Catalysed by aldehyde dehydrogenase (NAD+): ald_2, betB_1, puuC_1.
* Tryptamine => Indole-3-acetaldehyde. Tryptamine + H2O + Oxygen <=> Indole-3-acetaldehyde + Ammonia + Hydrogen peroxide (R02173, EC 1.4.3.4). Catalysed by monoamine oxidase: ROLI_013720, ROLI_013790.
